Organism: Chlamydomonas reinhardtii
Source: MapMan bin assignment (PLAZA 5.0)

Genes assigned to this bin (1):
- CHLRE_03g195650v5 (uncharacterized protein)

MapMan bin: Protein biosynthesis > organelle machinery > plastidial ribosome > small ribosomal subunit proteome > component psRPS10
Identifier: 17.7.2.2.10
Parent bin: Protein biosynthesis > organelle machinery > plastidial ribosome > small ribosomal subunit proteome
